Glutathione biosynthesis in Hwanghaeella grinnelliae

Class: Sulfur metabolism. Proteins placed by automatic annotation (unreviewed entries).

Sub-pathway: glutathione from L-cysteine and L-glutamate
Step 2 of 2: glutathione synthase (EC 6.3.2.3). Genes: gshB (EOI86_13815, A0A437QPB5)
  gamma-L-glutamyl-L-cysteine + glycine + ATP = glutathione + ADP + phosphate + H(+) [RHEA:13557]
